Organism: Odontophorus gujanensis. Proteins placed by automatic annotation (unreviewed entries).

Member: deoxyhypusine monooxygenase (EC 1.14.99.29). Genes: Dohh (ODOGUJ_R09945, A0A7K9Y9X0)
  [eIF5A protein]-deoxyhypusine + AH2 + O2 = [eIF5A protein]-hypusine + A + H2O [RHEA:14101]

Pathway: eIF5A hypusination (protein modification) in Odontophorus gujanensis.
